Organism: Thermochromatium tepidum ATCC 43061. Proteins placed by automatic annotation (unreviewed entries).

Member: ferredoxin:protochlorophyllide reductase (ATP-dependent) (EC 1.3.7.7). Genes: bchN (E6P07_13145, A0A6I6EFV6), bchB (E6P07_13150, A0A6I6EHU9), bchL (E6P07_13160, A0A6I6EM84)
  chlorophyllide a + oxidized 2[4Fe-4S]-[ferredoxin] + 2 ADP + 2 phosphate = protochlorophyllide a + reduced 2[4Fe-4S]-[ferredoxin] + 2 ATP + 2 H2O [RHEA:28202]

Pathway: bacteriochlorophyll biosynthesis (light-independent) (porphyrin-containing compound metabolism) in Thermochromatium tepidum ATCC 43061.
